Gut microbiome atlas model msp_1357: Sphingolipid metabolism
Organism: unclassified Clostridiales (metagenomic species pangenome msp_1357)
4 reactions.
The model file names no subsystems; reactions are grouped by the subsystem or pathway that their identifiers have in BiGG, VMH, KEGG or MetaCyc, so a group may be only a fragment of its pathway.

1. beta-D-Galactosyl-1,4-beta-D-glucosylceramide galactohydrolase (rxn02409), EC 3.2.1.23
   H2O + LacCer → beta D-Galactose + Glucocerebroside  (cytosol)

2. D-Glucosyl-N-acylsphingosine glucohydrolase (rxn01089), EC 3.2.1.45
   H2O + Glucocerebroside → D-Glucose + Ceramide  (cytosol)

3. Acylneuraminyl hydrolase (rxn02821), EC 3.2.1.18
   H2O + GM4 → Neu5Ac + Cerebroside  (cytosol)

4. beta-D-Galactosyl-1,4-beta-D-glucosylceramide galactohydrolase (rxn11567), EC 3.2.1.23
   H2O + LacCer → Galactose + Glucocerebroside  (cytosol)